Glycine, serine, alanine, and threonine metabolism in Collinsella aerofaciens ERR2230087
Subsystem of AGORA2 Collinsella aerofaciens ERR2230087, a genome-scale metabolic model of Collinsella aerofaciens ERR2230087, version 2.01. It holds 10 reactions and 10 genes.

- L-aspartate + ATP => 4-Phospho-L-aspartate + ADP in the cytosol. aspartate kinase, irreversible, encoded by ERR2230087.contigs.RAST.CDS.1034.
- L-Aspartate 4-semialdehyde + NADP+ + phosphate <=> 4-Phospho-L-aspartate + H+ + NADPH in the cytosol. aspartate-semialdehyde dehydrogenase (EC 1.2.1.11), encoded by ERR2230087.contigs.RAST.CDS.1033.
- L-homoserine + NAD+ <=> L-Aspartate 4-semialdehyde + H+ + NADH in the cytosol. homoserine dehydrogenase (NADH) (EC 1.1.1.3), encoded by ERR2230087.contigs.RAST.CDS.294.
- L-homoserine + NADP+ <=> L-Aspartate 4-semialdehyde + H+ + NADPH in the cytosol. homoserine dehydrogenase (NADPH) (EC 1.1.1.3), encoded by ERR2230087.contigs.RAST.CDS.294.
- ATP + L-homoserine => ADP + H+ + O-phosphonato-L-homoserine(2-) in the cytosol. homoserine kinase (EC 2.7.1.39), encoded by ERR2230087.contigs.RAST.CDS.1036.
- H2O + O-phosphonato-L-homoserine(2-) => phosphate + L-threonine in the cytosol. Threonine Synthase (EC 4.2.3.1), encoded by ERR2230087.contigs.RAST.CDS.1035.
- L-threonine <=> Acetaldehyde + Glycine in the cytosol. Threonine Aldolase (EC 4.1.2.5), encoded by ERR2230087.contigs.RAST.CDS.100.
- 3-Phospho-D-glycerate + NAD+ <=> 3-phosphonatooxypyruvate(3-) + H+ + NADH in the cytosol. 3-Phospho-D-glycerateNAD+ 2-oxidoreductase (EC 1.1.1.95), encoded by ERR2230087.contigs.RAST.CDS.1019 or ERR2230087.contigs.RAST.CDS.516.
- 3-phosphonatooxypyruvate(3-) + L-glutamate => 2-Oxoglutarate + O-Phospho-L-serine in the cytosol. Phosphoserine Transaminase (EC 2.6.1.52), encoded by ERR2230087.contigs.RAST.CDS.515.
- H2O + O-Phospho-L-serine => phosphate + L-serine in the cytosol. Phosphoserine Phosphatase (L-Serine) (EC 3.1.3.3), encoded by ERR2230087.contigs.RAST.CDS.1190.